One subsystem of EMBL GEMs Marmoricola aequoreus NRRL B 24464, a genome-scale metabolic model of Marmoricola aequoreus NRRL B 24464: 3 reactions and 5 genes.
The model file names no subsystems; reactions are grouped by the subsystem or pathway that their identifiers have in BiGG, VMH, KEGG or MetaCyc, so a group may be only a fragment of its pathway.

- H2O + Cellobiose => 2 D-Glucose in the cytosol. Beta-glucosidase (EC 3.2.1.74), encoded by WP_084596773.1.
- H2O + Maltose => 2 D-Glucose in the cytosol. Alpha glucosidase (EC 3.2.1.20), encoded by WP_030483559.1 or WP_030485086.1 or WP_084597210.1.
- Maltose + Phosphate => D-Glucose + Beta D Glucose 1 phosphate in the cytosol. Maltose phosphorylase (EC 2.4.1.8), encoded by WP_036194441.1.

Subsystem: Starch and sucrose metabolism